L-lysine biosynthesis via DAP pathway in Rhodococcus pyridinivorans

Class: Amino-acid biosynthesis. Proteins placed by automatic annotation (unreviewed entries).

Sub-pathway: (S)-tetrahydrodipicolinate from L-aspartate
Step 1 of 4: aspartate kinase (EC 2.7.2.4). Genes: INP59_01800 (A0A495NHC2)
  L-aspartate + ATP = 4-phospho-L-aspartate + ADP [RHEA:23776]
Step 2 of 4: aspartate-semialdehyde dehydrogenase (EC 1.2.1.11). Genes: asd (INP59_01805, A0A7T7RNX7)
  L-aspartate 4-semialdehyde + phosphate + NADP(+) = 4-phospho-L-aspartate + NADPH + H(+) [RHEA:24284]
Step 3 of 4: 4-hydroxy-tetrahydrodipicolinate synthase (EC 4.3.3.7). Genes: dapA (INP59_09680, A0A7T7LKP7)
  L-aspartate 4-semialdehyde + pyruvate = (2S,4S)-4-hydroxy-2,3,4,5-tetrahydrodipicolinate + H2O + H(+) [RHEA:34171]
Step 4 of 4: 4-hydroxy-tetrahydrodipicolinate reductase (EC 1.17.1.8). Genes: dapB (INP59_09650, A0A7M2XVV3)
  (S)-2,3,4,5-tetrahydrodipicolinate + NAD(+) + H2O = (2S,4S)-4-hydroxy-2,3,4,5-tetrahydrodipicolinate + NADH + H(+) [RHEA:35323]
  (S)-2,3,4,5-tetrahydrodipicolinate + NADP(+) + H2O = (2S,4S)-4-hydroxy-2,3,4,5-tetrahydrodipicolinate + NADPH + H(+) [RHEA:35331]

Sub-pathway: LL-2,6-diaminopimelate from (S)-tetrahydrodipicolinate (succinylase route)
Step 1 of 3: 2,3,4,5-tetrahydropyridine-2,6-dicarboxylate N-succinyltransferase (EC 2.3.1.117). Genes: dapD (INP59_06505, A0A7M2XQH5)
  (S)-2,3,4,5-tetrahydrodipicolinate + succinyl-CoA + H2O = (S)-2-succinylamino-6-oxoheptanedioate + CoA [RHEA:17325]

Sub-pathway: DL-2,6-diaminopimelate from LL-2,6-diaminopimelate
Step 1 of 1: diaminopimelate epimerase (EC 5.1.1.7). Genes: dapF (INP59_09825, A0A7M2XS32)
  (2S,6S)-2,6-diaminopimelate = meso-2,6-diaminopimelate [RHEA:15393]

Sub-pathway: L-lysine from DL-2,6-diaminopimelate
Step 1 of 1: diaminopimelate decarboxylase (EC 4.1.1.20). Genes: lysA (INP59_08060, A0A7T7RPX4)
  meso-2,6-diaminopimelate + H(+) = L-lysine + CO2 [RHEA:15101]
